# Non-homologous end-joining - Monosiga brevicollis
KEGG pathway mbr03450
Organism: Monosiga brevicollis (Eukaryotes > Protists > other Opisthokonta > Choanoflagellates)
Genes are placed on KEGG's reference pathway by orthology. The organism may not use every step.
Class: Genetic Information Processing > Replication and repair

[Genes]
  MONBRDRAFT_32261: hypothetical protein [K10884]
  MONBRDRAFT_29753: hypothetical protein [K10885]
  MONBRDRAFT_30238: hypothetical protein [K06642; EC 2.7.11.1]
  MONBRDRAFT_7518: hypothetical protein [K03512; EC 2.7.7.7, 4.2.99.-]
  MONBRDRAFT_39216: hypothetical protein [K03512; EC 2.7.7.7, 4.2.99.-]
  MONBRDRAFT_21978: hypothetical protein [K10777; EC 6.5.1.1]
  MONBRDRAFT_14089: hypothetical protein [K10866; EC 3.6.-.-]
  MONBRDRAFT_25241: hypothetical protein [K10865]
  MONBRDRAFT_29430: hypothetical protein [K04799; EC 3.1.-.-]
